EMBL GEMs Amphibacillus jilinensis Y1: Fructose and mannose metabolism
Organism: Amphibacillus jilinensis Y1
3 reactions and 4 genes.
The model file names no subsystems; reactions are grouped by the subsystem or pathway that their identifiers have in BiGG, VMH, KEGG or MetaCyc, so a group may be only a fragment of its pathway.

1. D Fructose 1 phosphate D glyceraldehyde 3 phosphate lyase, EC 4.1.2.13
   D-Fructose 1-phosphate <-> Dihydroxyacetone phosphate + D-Glyceraldehyde  (cytosol)
   Genes: WP_017471060.1 or WP_017473634.1

2. L-rhamnose transport via proton symport
   H+ [extracellular space] + L-Rhamnose [extracellular space] -> H+ [cytosol] + L-Rhamnose [cytosol]

3. D sorbitol dehydrogenase  D fructose producing, EC 1.1.1.15
   NAD+ + D-Sorbitol -> D-Fructose + H+ + NADH  (cytosol)
   Genes: WP_017471574.1 or WP_051128224.1